L-valine biosynthesis in Bifidobacterium canis

Class: Amino-acid biosynthesis. Proteins placed by automatic annotation (unreviewed entries).

Sub-pathway: L-valine from pyruvate
Step 1 of 4: acetolactate synthase (EC 2.2.1.6). Genes: GSD1FS_0885 (A0A7K1J4H2), GSD1FS_0886 (A0A7K1J4H8)
  2 pyruvate + H(+) = (2S)-2-acetolactate + CO2 [RHEA:25249]
Step 2 of 4: ketol-acid reductoisomerase (NADP(+)) (EC 1.1.1.86); ketol-acid reductoisomerase [NAD(P)(+)] (EC 1.1.1.383). Genes: ilvC (GSD1FS_0703, A0A7K1J482)
  (2R)-2,3-dihydroxy-3-methylbutanoate + NADP(+) = (2S)-2-acetolactate + NADPH + H(+) [RHEA:22068]
  (2R,3R)-2,3-dihydroxy-3-methylpentanoate + NADP(+) = (S)-2-ethyl-2-hydroxy-3-oxobutanoate + NADPH + H(+) [RHEA:13493]
Step 3 of 4: dihydroxy-acid dehydratase (EC 4.2.1.9). Genes: ilvD (GSD1FS_1046, A0A7K1J5G6)
  (2R,3R)-2,3-dihydroxy-3-methylpentanoate = (S)-3-methyl-2-oxopentanoate + H2O [RHEA:27694]
  (2R)-2,3-dihydroxy-3-methylbutanoate = 3-methyl-2-oxobutanoate + H2O [RHEA:24809]
Step 4 of 4: branched-chain-amino-acid transaminase (EC 2.6.1.42). Genes: GSD1FS_0407 (A0A7K1J362)
  L-valine + 2-oxoglutarate = 3-methyl-2-oxobutanoate + L-glutamate [RHEA:24813]
  L-isoleucine + 2-oxoglutarate = (S)-3-methyl-2-oxopentanoate + L-glutamate [RHEA:24801]
  L-leucine + 2-oxoglutarate = 4-methyl-2-oxopentanoate + L-glutamate [RHEA:18321]
